Target: A6HIT3
Organism: Rattus norvegicus (translated from human by orthology)
Evidence: text mining, prediction, high-throughput screens or automatic expansion of pathway diagrams; not curated as such by hand
Identifier: A6HIT3

Text-mined or predicted regulation:
1. Transcription factors without a cited paper, each regulates transcription of A6HIT3: A0A0G2JXN7, A6HJD2, A6J8V5, A6JIQ4, Batf, Bcl11a, Chd2, Ebf1, Ep300, Mef2a, Mef2c, Nfkb1, Pax5, Rad21, Rxra, Six5, Smc3, Sp1, Spi1, Tbp, Tcf12, Usf2, Wrnip1, Yy1, Zeb1 [ENCODE-distal]; A0A8I5ZMQ8, Foxa1, Mitf, Tp53 [PAZAR, DoRothEA confidence D]; Egr1 [ENCODE-distal, PAZAR, DoRothEA confidence D]; Ehf [ReMap, DoRothEA confidence D]